Organism: Marchantia polymorpha
Source: MapMan bin assignment (PLAZA 5.0)

Genes assigned to this bin (1):
- Mapoly0011s0135

MapMan bin: Secondary metabolism > terpenoids > carotenoid biosynthesis > xanthophylls > carotenoid hydroxylase activities > carotenoid beta-ring hydroxylase (LUT5)
Identifier: 9.1.6.2.1.2
Parent bin: Secondary metabolism > terpenoids > carotenoid biosynthesis > xanthophylls > carotenoid hydroxylase activities
